Alternate Carbon Metabolism in Salipaludibacillus agaradhaerens DSM 8721
Subsystem of EMBL GEMs Salipaludibacillus agaradhaerens DSM 8721, a genome-scale metabolic model of Salipaludibacillus agaradhaerens DSM 8721. It holds 91 reactions and 89 genes.
The model file names no subsystems; reactions are grouped by the subsystem or pathway that their identifiers have in BiGG, VMH, KEGG or MetaCyc, so a group may be only a fragment of its pathway.

1. S-Propane-1,2-diol facilitated transport (12PPDt)
   (S)-Propane-1,2-diol [extracellular space] <=> (S)-Propane-1,2-diol [cytosol]

2. Lacaldehyde reductase (S-propane-1,2-diol forming) (LCARS), EC 1.1.1.77
   H+ + L-Lactaldehyde + NADH <=> (S)-Propane-1,2-diol + NAD+  (cytosol)
   Genes: WP_078578438.1

3. 5-dehydro-D-gluconate reductase (5DGLCNR), EC 1.1.1.69
   5-Dehydro-D-gluconate + H+ + NADPH <=> D-Gluconate + NADP+  (cytosol)
   Genes: WP_078576952.1

4. Arbutin 6-phosphate glucohydrolase (AB6PGH), EC 3.2.1.86
   Arbutin 6-phosphate + H2O => D-Glucose 6-phosphate + Hydroquinone  (cytosol)
   Genes: WP_078577667.1 or WP_078578724.1 or WP_078580011.1

5. Phosphoglucomutase (PGMT), EC 5.4.2.5
   D-Glucose 1-phosphate <=> D-Glucose 6-phosphate  (cytosol)
   Genes: WP_078578410.1 or WP_078579947.1

6. Acetyl-CoA:acetoacetyl-CoA transferase (ACACCT), EC 2.8.3.8
   Acetoacetate + Acetyl-CoA => Acetoacetyl-CoA + Acetate  (cytosol)
   Genes: WP_078577926.1 and WP_078577927.1

7. N-acetylmuramate 6-phosphate hydrolase (ACM6PH), EC 4.2.1.126
   N-acetylmuramate 6-phosphate + H2O => N-Acetyl-D-glucosamine 6-phosphate + D-Lactate  (cytosol)
   Genes: WP_078577978.1

8. N-acetylglucosamine-6-phosphate deacetylase (AGDC), EC 3.5.1.25
   N-Acetyl-D-glucosamine 6-phosphate + H2O => Acetate + D-Glucosamine 6-phosphate  (cytosol)
   Genes: WP_078578067.1

9. Glucosamine-6-phosphate deaminase (G6PDA), EC 3.5.99.6
   D-Glucosamine 6-phosphate + H2O => D-Fructose 6-phosphate + Ammonium  (cytosol)
   Genes: WP_078578066.1

10. D-fructose 6-phosphate phosphatase (F6PP)
   D-Fructose 6-phosphate + H2O => D-Fructose + Phosphate  (cytosol)
   Genes: WP_078576035.1 or WP_078579847.1

11. Hexokinase (D-fructose:ATP) (HEX7), EC 2.7.1.4
   ATP + D-Fructose => ADP + D-Fructose 6-phosphate + H+  (cytosol)
   Genes: WP_078577680.1 or WP_078579084.1

12. Mannitol-1-phosphate 5-dehydrogenase (M1PD), EC 1.1.1.17
   D-Mannitol 1-phosphate + NAD+ <=> D-Fructose 6-phosphate + H+ + NADH  (cytosol)
   Genes: WP_078578409.1

13. Mannose-6-phosphate isomerase (MAN6PI), EC 5.3.1.8
   D-Mannose 6-phosphate <=> D-Fructose 6-phosphate  (cytosol)
   Genes: WP_078578428.1

14. Sorbitol-6-phosphate dehydrogenase (SBTPD), EC 1.1.1.140
   NAD+ + D-Sorbitol 6-phosphate <=> D-Fructose 6-phosphate + H+ + NADH  (cytosol)
   Genes: WP_078579361.1

15. Xylose isomerase (XYLI2), EC 5.3.1.5
   D-Glucose <=> D-Fructose  (cytosol)
   Genes: WP_078579137.1

16. N-acetylmannosamine 6-phosphate epimerase (AMANAPEr), EC 5.1.3.9
   N-Acetyl-D-mannosamine 6-phosphate <=> N-Acetyl-D-glucosamine 6-phosphate  (cytosol)

17. N-Acetylneuraminate lyase (ACNML), EC 4.1.3.3
   N-Acetylneuraminate => N-Acetyl-D-mannosamine + Pyruvate  (cytosol)
   Genes: WP_078577389.1

18. N-acetyl-D-mannosamine kinase (AMANK), EC 2.7.1.60
   N-Acetyl-D-mannosamine + ATP => N-Acetyl-D-mannosamine 6-phosphate + ADP + H+  (cytosol)
   Genes: WP_078579172.1

19. Methylisocitrate lyase (MCITL2), EC 4.1.3.30
   Methylisocitrate <=> Pyruvate + Succinate  (cytosol)
   Genes: WP_078577905.1

20. 3-oxoacid CoA-transferase (Succinyl-CoA: 3-methylbutanoate) (OCOAT2r)
   Succinyl-CoA + 3-Methylbutanoic acid <=> Succinate + Isovaleryl-CoA  (cytosol)

21. 4-methyl-2-oxopentaoate dehydrogenase (ferredoxin) (VOR1b)
   4-Methyl-2-oxopentanoate + CoA + Ferredoxin (oxidized form 4:2) <=> CO2 + H+ + Isovaleryl-CoA + Ferredoxin (reduced form 4:2)  (cytosol)

22. Butyraldehyde:ferredoxin oxidoreductase (BUTAFDOR)
   Butanal + H2O + Ferredoxin (oxidized form 4:2) <=> Butyrate (n-C4:0) + 3 H+ + Ferredoxin (reduced form 4:2)  (cytosol)

23. 3-methyl-2-oxopentanoate dehydrogenase (ferredoxin) (VOR3b)
   (S)-3-Methyl-2-oxopentanoate + CoA + Ferredoxin (oxidized form 4:2) <=> CO2 + H+ + 2-Methylbutanoyl-CoA + Ferredoxin (reduced form 4:2)  (cytosol)

24. Alcohol dehydrogenase (glycerol) (ALCD19), EC 1.1.1.72
   D-Glyceraldehyde + H+ + NADH <=> Glycerol + NAD+  (cytosol)
   Genes: WP_078579397.1

25. Glycerol dehydrogenase (GLYCDx), EC 1.1.1.6
   Glycerol + NAD+ => Dihydroxyacetone + H+ + NADH  (cytosol)
   Genes: WP_095995557.1

26. Glycerol kinase (GLYK), EC 2.7.1.30
   ATP + Glycerol => ADP + Glycerol 3-phosphate + H+  (cytosol)
   Genes: WP_078577393.1

27. Glycerol-3-phosphatase (G3PT), EC 3.1.3.21
   Glycerol 3-phosphate + H2O => Glycerol + Phosphate  (cytosol)
   Genes: WP_078576035.1 or WP_078579847.1

28. Alcohol dehydrogenase (butanol) (ALCD4), EC 1.1.1, 1.1.1.-
   NAD+ + Butanol <=> Butanal + H+ + NADH  (cytosol)
   Genes: WP_078579397.1

29. Allantoate amidohydrolase (ALLTAMH), EC 3.5.3.9
   Allantoate + 2 H+ + 2 H2O => CO2 + 2 Ammonium + (-)-Ureidoglycolate  (cytosol)
   Genes: WP_078577866.1

30. Altronate hydrolase (ALTRH), EC 4.2.1.7
   D-Altronate => 2-Dehydro-3-deoxy-D-gluconate + H2O  (cytosol)
   Genes: WP_078579374.1

31. 2-dehydro-3-deoxygluconokinase (DDGLK), EC 2.7.1.45
   2-Dehydro-3-deoxy-D-gluconate + ATP => 2-Dehydro-3-deoxy-D-gluconate 6-phosphate + ADP + H+  (cytosol)
   Genes: WP_078578453.1 or WP_078579371.1

32. L-fucose isomerase (ARABDI), EC 5.3.1.3
   D Arabinose <=> D-Ribulose  (cytosol)
   Genes: WP_078579817.1

33. L-arabinose isomerase (ARAI), EC 5.3.1.4
   L-Arabinose <=> L-Ribulose  (cytosol)
   Genes: WP_078578977.1

34. L-ribulokinase (L-ribulose) (RBK_L1), EC 2.7.1.16
   ATP + L-Ribulose => ADP + H+ + L-Ribulose 5-phosphate  (cytosol)
   Genes: WP_078578976.1

35. L-ribulose-phosphate 4-epimerase (RBP4E), EC 5.1.3.4
   L-Ribulose 5-phosphate <=> D-Xylulose 5-phosphate  (cytosol)
   Genes: WP_078578975.1

36. Arginine deiminase (ARGDr), EC 3.5.3.6
   L-Arginine + H2O => L-Citrulline + Ammonium  (cytosol)
   Genes: WP_078576758.1

37. 6-phospho-beta-glucosidase (BGLA1)
   H2O + 6pgg c => D-Glucose 6-phosphate + D-Glucose  (cytosol)
   Genes: WP_078578724.1 or WP_078580011.1

38. 3,5-cyclic-nucleotide phosphodiesterase (CDGUNPD)
   H2O + Cyclic diguanosine monophosphate => H+ + 5-Phosphoguanylyl(3->5)guanosine  (cytosol)
   Genes: WP_078577157.1 or WP_078577986.1 or WP_078578222.1 or WP_078578789.1 or WP_078579056.1 or WP_078579693.1 or WP_078579921.1

39. Cytidine hydrolase (CYTDH), EC 3.2.2.8
   Cytidine + H2O => Cytosine + D-Ribose  (cytosol)
   Genes: WP_078577510.1

40. Ribokinase (RBK), EC 2.7.1.15
   ATP + D-Ribose => ADP + H+ + Alpha-D-Ribose 5-phosphate  (cytosol)
   Genes: WP_078579443.1

41. Phosphopentomutase (PPM), EC 5.4.2, 5.4.2.2, 5.4.2.7
   Alpha-D-Ribose 1-phosphate <=> Alpha-D-Ribose 5-phosphate  (cytosol)
   Genes: WP_078576938.1

42. Ribose 5-phosphate phosphatase (R5PP)
   H2O + Alpha-D-Ribose 5-phosphate => Phosphate + D-Ribose  (cytosol)
   Genes: WP_078576035.1 or WP_078579847.1

43. 2,4-dihydroxyhept-2-ene-1,7-dioic acid aldolase (DHEDAA), EC 4.1.2.52
   2,4-Dihydroxyhept-2-enedioate => Pyruvate + Succinic semialdehyde  (cytosol)

44. Deoxyribokinase (DRBK), EC 2.7.1.15
   ATP + Deoxyribose => 2-Deoxy-D-ribose 5-phosphate + ADP + H+  (cytosol)
   Genes: WP_078579443.1

45. Deoxyribose-phosphate aldolase (DRPA), EC 4.1.2.4
   2-Deoxy-D-ribose 5-phosphate => Acetaldehyde + Glyceraldehyde 3-phosphate  (cytosol)
   Genes: WP_078577739.1

46. Aldehyde dehydrogenase (acetaldehyde, NAD) (ALDD2x), EC 1.2.1.5
   Acetaldehyde + H2O + NAD+ => Acetate + 2 H+ + NADH  (cytosol)
   Genes: WP_078579413.1

47. Tagatose-bisphosphate aldolase (TGBPA), EC 4.1.2.40
   D-Tagatose 1,6-biphosphate <=> Dihydroxyacetone phosphate + Glyceraldehyde 3-phosphate  (cytosol)

48. Alkaline phosphatase (ALKP), EC 3.1.3.2
   Dihydroxyacetone phosphate + H2O => Dihydroxyacetone + Phosphate  (cytosol)
   Genes: WP_078577897.1

49. Rhamnulose-1-phosphate aldolase (RMPA), EC 4.1.2.19
   L-Rhamnulose 1-phosphate <=> Dihydroxyacetone phosphate + L-Lactaldehyde  (cytosol)
   Genes: WP_078579398.1

50. Phosphopentomutase 2 (deoxyribose) (PPM2), EC 5.4.2.7
   2-Deoxy-D-ribose 1-phosphate <=> 2-Deoxy-D-ribose 5-phosphate  (cytosol)
   Genes: WP_078576938.1

51. Beta-fructofuranosidase (FFSD), EC 3.2.1.26
   H2O + Sucrose 6-phosphate => D-Fructose + D-Glucose 6-phosphate  (cytosol)
   Genes: WP_078577963.1 or WP_078579957.1

52. Fructose-1-phosphate kinase (FRUK), EC 2.7.1.56
   ATP + D-Fructose 1-phosphate => ADP + D-Fructose 1,6-bisphosphate + H+  (cytosol)
   Genes: WP_078579420.1

53. A-galactosidase (melibiose) (GALS3), EC 3.2.1.22
   H2O + Melibiose => D-Galactose + D-Glucose  (cytosol)
   Genes: WP_078579078.1 or WP_078579083.1 or WP_078579090.1 or WP_095995604.1

54. Galactokinase (GALKr), EC 2.7.1.6
   ATP + D-Galactose <=> ADP + Alpha-D-Galactose 1-phosphate + H+  (cytosol)
   Genes: WP_078578084.1

55. Galactitol-1-phosphate dehydrogenase (GLTPD), EC 1.1.1.251, 1.1.1.
   Galactitol 1-phosphate + NAD+ <=> H+ + NADH + D-Tagatose 6-phosphate  (cytosol)

56. Phosphofructokinase (PFK_2), EC 2.7.1.56
   ATP + D-Tagatose 6-phosphate => ADP + H+ + D-Tagatose 1,6-biphosphate  (cytosol)
   Genes: WP_078576619.1 or WP_078579541.1

57. Glucuronate isomerase (D-glucuronate) (GUI1), EC 5.3.1.12
   D-Glucuronate <=> D-Fructuronate  (cytosol)
   Genes: WP_078578457.1 or WP_078579372.1

58. Mannonate oxidoreductase (MANAO), EC 1.1.1.57
   D-Mannonate + NAD+ <=> D-Fructuronate + H+ + NADH  (cytosol)

59. Glucuronate isomerase (D-galacturonate) (GUI2), EC 5.3.1.12
   D-Galacturonate <=> D-Tagaturonate  (cytosol)
   Genes: WP_078578457.1 or WP_078579372.1

60. Tagaturonate reductase (TAGURr), EC 1.1.1.58
   D-Altronate + NAD+ <=> H+ + NADH + D-Tagaturonate  (cytosol)
   Genes: WP_078579375.1

61. Hydroxypyruvate reductase (NADH) (HPYRRx), EC 1.1.1.81
   H+ + Hydroxypyruvate + NADH => (R)-Glycerate + NAD+  (cytosol)
   Genes: WP_078579301.1

62. Tartronate semialdehyde reductase (TRSARr), EC 1.1.1.60
   2-Hydroxy-3-oxopropanoate + H+ + NADH <=> (R)-Glycerate + NAD+  (cytosol)
   Genes: WP_078577906.1

63. Hydroxypyruvate reductase (NADPH) (HPYRRy), EC 1.1.1.81
   H+ + Hydroxypyruvate + NADPH => (R)-Glycerate + NADP+  (cytosol)
   Genes: WP_078579301.1

64. Acetyl-CoA:hexanoate-CoA transferase (HXCT), EC 2.8.3.8
   Acetyl-CoA + Hexanoate (n-C6:0) => Acetate + Hexanoyl-CoA (n-C6:0CoA)  (cytosol)
   Genes: WP_078577926.1 and WP_078577927.1

65. L-idonate 5-dehydrogenase (IDOND), EC 1.1.1.366
   5-Dehydro-D-gluconate + H+ + NADH <=> L-Idonate + NAD+  (cytosol)

66. Ketoinositol reductase (INOSR)
   Myo-Inositol + NADP+ <=> H+ + NADPH + 2-Inosose  (cytosol)
   Genes: WP_078578732.1 or WP_078579388.1

67. B-galactosidase (LACZ), EC 3.2.1.23
   H2O + Lactose => D-Galactose + D-Glucose  (cytosol)
   Genes: WP_078577494.1 or WP_078577883.1 or WP_078579089.1

68. B-galactosidase (LACZpp), EC 3.2.1.23
   H2O + Lactose => D-Galactose + D-Glucose  (periplasm)
   Genes: WP_078577883.1

69. 2-methylcitrate synthase (MCITS), EC 2.3.3.5
   H2O + Oxaloacetate + Propanoyl-CoA => 2-Methylcitrate + CoA + H+  (cytosol)

70. Maltodextrin glucosidase (maltoheptaose) (MLTG5), EC 3.2.1.20
   H2O + Maltoheptaose => D-Glucose + Maltohexaose  (cytosol)
   Genes: WP_078578230.1 or WP_078579744.1 or WP_095995604.1

71. Maltodextrin glucosidase (maltohexaose) (MLTG4), EC 3.2.1.20
   H2O + Maltohexaose => D-Glucose + Maltopentaose  (cytosol)
   Genes: WP_078578230.1 or WP_078579744.1 or WP_095995604.1

72. Maltodextrin glucosidase (maltopentaose) (MLTG3), EC 3.2.1.74
   H2O + Maltopentaose => D-Glucose + Maltotetraose  (cytosol)
   Genes: WP_078578230.1 or WP_078579744.1 or WP_095995604.1

73. Maltodextrin glucosidase (maltotetraose) (MLTG2)
   H2O + Maltotetraose => D-Glucose + Maltotriose  (cytosol)
   Genes: WP_078578230.1 or WP_078579744.1 or WP_095995604.1

74. Maltodextrin glucosidase (maltotriose) (MLTG1), EC 3.2.1.20
   H2O + Maltotriose => D-Glucose + Maltose  (cytosol)
   Genes: WP_078578230.1 or WP_078579744.1 or WP_095995604.1

75. D-mannonate hydrolyase (MNNH), EC 4.2.1.8
   D-Mannonate => 2-Dehydro-3-deoxy-D-gluconate + H2O  (cytosol)
   Genes: WP_078576009.1

76. Phosphoglycolate phosphatase (PGLYCP), EC 3.1.3.18
   2-Phosphoglycolate + H2O => Glycolate + Phosphate  (cytosol)
   Genes: WP_078578234.1 or WP_078579175.1 or WP_078579351.1 or WP_078579947.1

77. Phosphomannomutase (PMANM), EC 5.4.2.8
   D-Mannose 1-phosphate <=> D-Mannose 6-phosphate  (cytosol)
   Genes: WP_078577391.1

78. Mannose 6-phosphate phosphatase (MN6PP)
   H2O + D-Mannose 6-phosphate => D-Mannose + Phosphate  (cytosol)
   Genes: WP_078576035.1 or WP_078579299.1 or WP_078579847.1

79. Hexokinase (D-mannose:ATP) (HEX4), EC 2.7.1.7
   ATP + D-Mannose => ADP + H+ + D-Mannose 6-phosphate  (cytosol)

80. Phosphate acetyltransferase (PTA2), EC 2.3.1.8
   Phosphate + Propanoyl-CoA => CoA + Propanoyl phosphate  (cytosol)
   Genes: WP_078578886.1

81. Propionate kinase (PPAKr), EC 2.7.2.15
   ADP + Propanoyl phosphate <=> ATP + Propionate (n-C3:0)  (cytosol)
   Genes: WP_078579525.1

82. L-rhamnose isomerase (RMI), EC 5.3.1.14
   L-Rhamnose <=> L-Rhamnulose  (cytosol)
   Genes: WP_078577972.1

83. Rhamnulokinase (RMK), EC 2.7.1.5
   ATP + L-Rhamnulose => ADP + H+ + L-Rhamnulose 1-phosphate  (cytosol)
   Genes: WP_078577973.1

84. Sucrose hydrolyzing enzyme (SUCR), EC 3.2.1.48
   H2O + Sucrose => D-Fructose + D-Glucose  (cytosol)
   Genes: WP_078577963.1

85. Trehalose-6-phosphate hydrolase (TRE6PH), EC 3.2.1.93
   H2O + Alpha,alpha'-Trehalose 6-phosphate => D-Glucose 6-phosphate + D-Glucose  (cytosol)
   Genes: WP_078579879.1

86. UDPglucose 4-epimerase (UDPG4E), EC 5.1.3.2
   UDPglucose <=> UDPgalactose  (cytosol)
   Genes: WP_078575944.1 or WP_078576631.1 or WP_078576650.1 or WP_078577561.1 or WP_078578083.1 or WP_078578999.1

87. Uridine hydrolase (URIH), EC 3.2.2.3
   H2O + Uridine => D-Ribose + Uracil  (cytosol)
   Genes: WP_078577510.1

88. Xylose isomerase (XYLI1), EC 5.3.1.5
   D-Xylose <=> D-Xylulose  (cytosol)
   Genes: WP_078579137.1

89. Xylulokinase (XYLK), EC 2.7.1.17
   ATP + D-Xylulose => ADP + H+ + D-Xylulose 5-phosphate  (cytosol)
   Genes: WP_078579138.1

90. L-xylulokinase (XYLK2), EC 2.7.1.53
   ATP + L-Xylulose => ADP + H+ + L-Xylulose 5-phosphate  (cytosol)

91. L-xylulose 5-phosphate 3-epimerase (X5PL3E), EC 5.1.3.22
   L-Xylulose 5-phosphate => L-Ribulose 5-phosphate  (cytosol)
   Genes: WP_078578975.1